Na+-translocating Fd:NADH oxidoreductase in Allofrancisella guangzhouensis 08HL01032

Genome GCF_000815225.1 (Gammaproteobacteria); 1 of 6 orthologous groups present.

- RnfB, Na+-translocating ferredoxin:NAD+ oxidoreductase RNF, RnfB subunit (COG2878; EC 7.2.1.2): SD28_RS06595 (WP_039125265.1, 209 aa)
Not found in this genome: RnfA (COG4657), RnfC (COG4656), RnfD (COG4658), RnfE (COG4660), RnfG (COG4659)
